L-methionine biosynthesis via salvage pathway in Azoarcus indigens

Class: Amino-acid biosynthesis. Proteins placed by automatic annotation (unreviewed entries).

Sub-pathway: L-methionine from S-methyl-5-thio-alpha-D-ribose 1-phosphate
Step 1 of 6: S-methyl-5-thioribose-1-phosphate isomerase (EC 5.3.1.23). Genes: mtnA (C7389_10642, A0A4R6E3H1)
  5-(methylsulfanyl)-alpha-D-ribose 1-phosphate = 5-(methylsulfanyl)-D-ribulose 1-phosphate [RHEA:19989]
  5-deoxy-alpha-D-ribose 1-phosphate = 5-deoxy-D-ribulose 1-phosphate [RHEA:61296]
